DNA replication in Ginsengibacter hankyongi

Class: Genetic information processing. Proteins placed by automatic annotation (unreviewed entries).

Member: ribonucleoside-diphosphate reductase (EC 1.17.4.1). Genes: FW778_20775 (A0A5J5IAK6)
  a 2'-deoxyribonucleoside 5'-diphosphate + [thioredoxin]-disulfide + H2O = a ribonucleoside 5'-diphosphate + [thioredoxin]-dithiol [RHEA:23252]
